Organism: Saccharomyces pastorianus. Proteins placed by automatic annotation (unreviewed entries).

Sub-pathway: ergosterol from zymosterol
Step 1 of 5: sterol 24-C-methyltransferase (EC 2.1.1.41). Genes: ERG6_1 (GRS66_003893, A0A6C1DY11), ERG6_2 (GRS66_009800, A0A6C1EE83)
  zymosterol + S-adenosyl-L-methionine = fecosterol + S-adenosyl-L-homocysteine + H(+) [RHEA:21128]

Not placed at a step:
Other members. Genes: ERG2_1 (GRS66_004107, A0A6C1DZM9), ERG2_2 (GRS66_010013, A0A6C1EEX2)

Pathway: ergosterol biosynthesis (steroid metabolism) in Saccharomyces pastorianus.
